Coenzyme metabolism > chlorophyll metabolism > chlorophyll biosynthesis > de novo phytyl-diphosphate biosynthesis > geranylgeranyl reductase (CHLP)
Arabidopsis thaliana, MapMan bin assignment (PLAZA 5.0)

Identifier: 7.13.1.8.1
Parent bin: Coenzyme metabolism > chlorophyll metabolism > chlorophyll biosynthesis > de novo phytyl-diphosphate biosynthesis

Genes assigned to this bin (1):
- AT1G74470 (Pyridine nucleotide-disulfide oxidoreductase family protein)
